Pathway: Nitrogen metabolism - Eubacterium siraeum V10Sc8a
KEGG pathway esr00910
Organism: Eubacterium siraeum V10Sc8a (Prokaryotes > Bacteria > Clostridia > unclassified Oscillospiraceae)
The steps and any description are KEGG's general ones. This genome's genes are matched to them by orthology.
Class: Metabolism > Energy metabolism

The biological process of the nitrogen cycle is a complex interplay among different microorganisms catalyzing different reactions, where nitrogen is found in various oxidation states ranging from +5 in nitrate to -3 in ammonia. The core nitrogen cycle involves four reduction pathways and two oxidation pathways. Nitrogen fixation is the process of reducing atmospheric molecular nitrogen to ammonia, a biologically useful reduced form incorporated into amino acids and other vital compounds. The ability of fixing atmospheric nitrogen by the nitrogenase enzyme complex is present in restricted prokaryotes (diazotrophs). The other reduction pathways are assimilatory nitrate reduction and dissimilatory nitrate reduction both for conversion to ammonia, and denitrification. Denitrification is a respiration in which nitrate or nitrite is reduced as a terminal electron acceptor under low oxygen or anoxic conditions, producing gaseous nitrogen compounds (N2, NO and N2O) to the atmosphere. The two oxidation pathways are nitrification and anaerobic ammonium oxidation (anammox). Nitrification is the oxidation of ammonia (NH3) with oxygen into nitrite followed by the oxidation of nitrite into nitrate. The first step is performed by ammonia-oxidizing microorganisms (e.g., Nitrosomonas and Nitrosococcus) and the second step by nitrite-oxidizing microorganisms (e.g., Nitrobacter). Anammox is a biochemical process of oxidizing ammonium (NH4+) into dinitrogen gas (N2) using nitrite as an electron acceptor. It occurs in the anammoxosome, a membrane bound compartment inside the cytoplasm, of anammox bacteria (e.g., Planctomycetes).

[Reactions]
Ammonia => L-Glutamine. ATP + L-Glutamate + Ammonia <=> ADP + Orthophosphate + L-Glutamine (R00253, EC 6.3.1.2). Catalysed by glutamine synthetase: ES1_00870.
L-Glutamate <=> Ammonia. L-Glutamate + NADP+ + H2O <=> 2-Oxoglutarate + Ammonia + NADPH + H+ (R00248, EC 1.4.1.13, 1.4.1.4). Catalysed by glutamate dehydrogenase (NADP+): ES1_12670; glutamate synthase (NADPH) small chain: ES1_02540.
L-Glutamine => L-Glutamate. 2 L-Glutamate + NADP+ <=> L-Glutamine + 2-Oxoglutarate + NADPH + H+ (R00114, EC 1.4.1.13). Catalysed by glutamate synthase (NADPH) small chain: ES1_02540.
Hydroxylamine => Ammonia. Ammonia + NAD+ + H2O <=> Hydroxylamine + NADH + H+ (R00143, EC 1.7.99.1). Catalysed by hydroxylamine reductase: ES1_10070.

[Compounds on the reference map, across all species]
Oxygen; CO2; Ammonia; L-Glutamate; Formate; L-Glutamine; Nitrite; Carbamoyl phosphate; Hydroxylamine; Nitrate; HCO3-; Formamide; Nitric oxide; Nitrogen; Nitrile; Nitrous oxide; Cyanate; Carbamate; Hydrazine; Nitroalkane

[Related pathways]
Arginine biosynthesis; Alanine, aspartate and glutamate metabolism; Cyanoamino acid metabolism; Glyoxylate and dicarboxylate metabolism; Methane metabolism; Other carbon fixation pathways
